One subsystem of Gut microbiome atlas model msp_0292, a genome-scale metabolic model of unclassified Lachnospiraceae (metagenomic species pangenome msp_0292): 16 reactions.
The model file names no subsystems; reactions are grouped by the subsystem or pathway that their identifiers have in BiGG, VMH, KEGG or MetaCyc, so a group may be only a fragment of its pathway.

1. L-Glutamate:NADP+ oxidoreductase (deaminating), EC 1.4.1.3, 1.4.1.4
   NADPH + NH3 + 2-Oxoglutarate + H+ => H2O + NADP + L-Glutamate  (cytosol)

2. L-Glutamate:ammonia ligase (ADP-forming), EC 6.3.1.2
   ATP + NH3 + L-Glutamate => ADP + Phosphate + L-Glutamine + H+  (cytosol)

3. L-glutamate:NAD+ oxidoreductase (transaminating), EC 1.4.1.14
   NADH + 2-Oxoglutarate + L-Glutamine + H+ => NAD + 2 L-Glutamate  (cytosol)

4. L-Glutamate 1-carboxy-lyase, EC 4.1.1.15, 4.1.1.19
   L-Glutamate + H+ => CO2 + GABA  (cytosol)

5. 4-Aminobutanoate:2-oxoglutarate aminotransferase, EC 2.6.1.19
   2-Oxoglutarate + GABA <=> L-Glutamate + 4-Oxobutanoate  (cytosol)

6. L-Aspartate:2-oxoglutarate aminotransferase, EC 2.6.1.1
   2-Oxoglutarate + L-Aspartate <=> L-Glutamate + Oxaloacetate  (cytosol)

7. L-Glutamate:NADP+ oxidoreductase (transaminating), EC 1.4.1.13
   NADPH + 2-Oxoglutarate + L-Glutamine + H+ => NADP + 2 L-Glutamate  (cytosol)

8. L-Glutamine amidohydrolase, EC 3.5.1.2, 3.5.1.38, 6.3.5.5
   H2O + L-Glutamine => NH3 + L-Glutamate  (cytosol)

9. L-aspartate:L-glutamine amido-ligase (AMP-forming), EC 6.3.5.4
   H2O + ATP + L-Aspartate + L-Glutamine => PPi + AMP + L-Glutamate + L-Asparagine  (cytosol)

10. L-Asparagine amidohydrolase, EC 3.5.1.1, 3.5.1.38
   H2O + L-Asparagine => NH3 + L-Aspartate  (cytosol)

11. L-Aspartic acid:oxygen oxidoreductase (deaminating), EC 1.4.3.2, 1.4.3.16
   H2O + O2 + L-Aspartate => NH3 + H2O2 + Oxaloacetate  (cytosol)

12. L-Aspartate:ammonia ligase (AMP-forming), EC 6.3.1.1
   ATP + NH3 + L-Aspartate => PPi + AMP + L-Asparagine  (cytosol)

13. L-Aspartate ammonia-lyase, EC 3.5.1.38, 4.3.1.1
   L-Aspartate => NH3 + Fumarate  (cytosol)

14. L-Citrulline:L-aspartate ligase (AMP-forming), EC 6.3.4.5
   ATP + L-Aspartate + Citrulline <=> PPi + AMP + L-Argininosuccinate  (cytosol)

15. N-(L-Argininosuccinate) arginie-lyase, EC 4.3.2.1
   L-Argininosuccinate => L-Arginine + Fumarate  (cytosol)

16. L-Glutamine:D-fructose-6-phosphate aminotransferase (hexose, EC 2.6.1.16
   L-Glutamine + D-fructose-6-phosphate => L-Glutamate + D-Glucosamine phosphate  (cytosol)

Subsystem: Alanine, aspartate and glutamate metabolism